Organism: Quercus lobata

Inferred computationally, by protein orthology, from the curated rice pathway; names of forms and residue numbers follow that pathway's proteins.

Steps (the source gives no order; links and order are inferred where one step's product is used by another):

Step 1: Expression of PRR37/73
Outputs: QL01p035484 + Homologues of PRR37
Location: nucleoplasm
Where:
  Homologues of PRR37 = any of QL08p057307, QL07p045626
Leads to: step 3

Step 2: Expression of PRR95
Outputs: Homologues of PRR95
Location: nucleoplasm
Where:
  Homologues of PRR95 = any of PRR5, LOC115976255
Leads to: step 3

Step 3: Expression of CCA1
Outputs: QL08p047700
Location: nucleoplasm
Positive regulators: CK2 alpha:CK2 beta | PIF3:PHYA
Inhibitors (-): QL01p035484 | Homologues of PRR95 | Homologues of PRR37 | LOC115995029
Where:
  CK2 alpha:CK2 beta = complex of Homologues of CK2 beta, QL06p039778
  Homologues of CK2 beta = any of QL04p027009, QL04p026608, LOC115971187
  PIF3:PHYA = complex of Ghost homologue of PIF3, PHYA
Leads to: step 5, step 4

Step 4: Phosphorylation of CCA1
Reaction: QL08p047700 + ATP => ADP + phosphorylated QL08p047700
Location: nucleoplasm
Enzyme or catalyst: CK2 alpha:CK2 beta, protein serine/threonine kinase activity (EC 2.7.11.-)
Leads to: step 5

Step 5: Expression of PRR1/TOC1
Outputs: LOC115963601
Location: nucleoplasm
Inhibitors (-): QL08p047700
Leads to: step 6, step 7

Step 6: Expression of CHE
Outputs: LOC115995029
Location: nucleoplasm
Inhibitors (-): LOC115963601
Leads to: step 3

Step 7: ubiquitin mediated degradation of TOC1
Inputs: LOC115963601
Location: nucleoplasm
Inhibitors (-): ZTL:GI
Where:
  ZTL:GI = complex of LOC115977445, Ghost homologue of OsGI

Step 8: conversion of active PHYA into inactive PHYA
Reaction: PHYA (active) => PHYA (inactive)
Location: cytosol
Leads to: step 10, step 9

Step 9: conversion of inactive PHYA into active PHYA
Reaction: PHYA (inactive) => PHYA (active)
Location: cytosol
Leads to: step 10, step 8

Step 10: translocation of PHYA from cytosol to nucleoplasm
Reaction: PHYA [cytosol] => PHYA [nucleoplasm]

Step 11: conversion of active PHYB into inactive PHYB
Reaction: Homologues of PrB (active) => Homologues of PrB (inactive)
Location: cytosol
Positive regulators: Far-red light
Where:
  Homologues of PrB = any of LOC115973147, LOC115993774, LOC115973181, QL01p054864, QL93p0331_0105
  Far-red light = photon
Leads to: step 13, step 12

Step 12: conversion of inactive PHYB into active PHYB
Reaction: Homologues of PrB (inactive) => Homologues of PrB (active)
Location: cytosol
Positive regulators: Red light
Where:
  Red light = photon
Leads to: step 13, step 11

Step 13: translocation of PHYB from cytosol to nucleoplasm
Reaction: Homologues of PrB [cytosol] => Homologues of PfrB [nucleoplasm]
Where:
  Homologues of PfrB = any of LOC115973147, LOC115993774, LOC115973181, QL01p054864, QL93p0331_0105

Step 14: Activation of CRY
Outputs: CRY
Location: nucleoplasm
Positive regulators: Blue light
Where:
  CRY = any of QL12p036839, QL06p017842
  Blue light = photon
Leads to: step 15

Step 15: Formation of COP1:SPA1 complex
Reaction: Homologues of COP1 + Homologues of SPA1 => COP1:SPA1
Location: nucleoplasm
Inhibitors (-): CRY
Where:
  Homologues of COP1 = any of QL08p030433, LOC115980110, LOC115989804
  Homologues of SPA1 = any of LOC115988007, SPA2
  COP1:SPA1 = complex of Homologues of COP1, Homologues of SPA1
Leads to: step 16

Step 16: ubiquitin mediated degradation of HY5
Inputs: HY5
Location: nucleoplasm
Inhibitors (-): COP1:SPA1

Members (27): HY5, LOC115963601, LOC115971187, LOC115973147, LOC115973181, LOC115976255, LOC115977445, LOC115980110, LOC115988007, LOC115989804, LOC115993774, LOC115995029, PHYA, PRR5, QL01p035484, QL01p054864, QL04p026608, QL04p027009, QL06p017842, QL06p039778, QL07p045626, QL08p030433, QL08p047700, QL08p057307, QL12p036839, QL93p0331_0105, SPA2

Pathway: Circadian rhythm
Plant Reactome R-QLO-8933811; GO: circadian rhythm (GO:0007623)